Molybdopterin biosynthesis in Comamonas antarctica

Class: Cofactor biosynthesis. Proteins placed by automatic annotation (unreviewed entries).

Member: molybdopterin synthase (EC 2.8.1.12). Genes: HUK68_14395 (A0A6N1XB43)
  2 [molybdopterin-synthase sulfur-carrier protein]-C-terminal-Gly-aminoethanethioate + cyclic pyranopterin phosphate + H2O = molybdopterin + 2 [molybdopterin-synthase sulfur-carrier protein]-C-terminal Gly-Gly + 2 H(+) [RHEA:26333]
Member: molybdopterin adenylyltransferase (EC 2.7.7.75). Genes: mog (HUK68_05745, A0A6N1WZK3)
  molybdopterin + ATP + H(+) = adenylyl-molybdopterin + diphosphate [RHEA:31331]
Member: molybdopterin molybdotransferase (EC 2.10.1.1). Genes: HUK68_12845 (A0A6N1X339), HUK68_14425 (A0A6N1X3G8)
  adenylyl-molybdopterin + molybdate = Mo-molybdopterin + AMP + H(+) [RHEA:35047]
Member: GTP 3',8-cyclase (EC 4.1.99.22). Genes: moaA (HUK68_12835, A0A6N1X7G4)
  GTP + AH2 + S-adenosyl-L-methionine = (8S)-3',8-cyclo-7,8-dihydroguanosine 5'-triphosphate + 5'-deoxyadenosine + L-methionine + A + H(+) [RHEA:49576]
Member: cyclic pyranopterin monophosphate synthase (EC 4.6.1.17). Genes: moaC (HUK68_00485, A0A6N1X095)
  (8S)-3',8-cyclo-7,8-dihydroguanosine 5'-triphosphate = cyclic pyranopterin phosphate + diphosphate [RHEA:49580]
